Pathway: Nucleotide excision repair - Clostridium sp. AWRP
KEGG pathway clos03420
Organism: Clostridium sp. AWRP (Prokaryotes > Bacteria > Clostridia > Clostridium)
Projected from a reference pathway through KEGG orthologs, so not all of it need apply to this organism.
Class: Genetic Information Processing > Replication and repair

Genes
mfd (DMR38_20690): transcription-repair coupling factor [K03723; EC 5.6.2.4]
uvrA (DMR38_01450): excinuclease ABC subunit UvrA [K03701]
uvrA (DMR38_07455): excinuclease ABC subunit A [K03701]
uvrB (DMR38_01445): excinuclease ABC subunit UvrB [K03702]
uvrC (DMR38_01475): excinuclease ABC subunit UvrC [K03703]
DMR38_08350: ATP-dependent helicase [K03657; EC 5.6.2.4]
DMR38_11300: AAA family ATPase [K03657; EC 5.6.2.4]
DMR38_14445: ATP-dependent helicase [K03657; EC 5.6.2.4]
pcrA (DMR38_18480): DNA helicase PcrA [K03657; EC 5.6.2.4]
DMR38_19135: ATP-dependent DNA helicase [K03657; EC 5.6.2.4]
polA (DMR38_16825): DNA polymerase I [K02335; EC 2.7.7.7]
ligA (DMR38_18475): NAD-dependent DNA ligase LigA [K01972; EC 6.5.1.2]
